Organism: Serendipita indica DSM 11827. Proteins placed by automatic annotation (unreviewed entries).

Sub-pathway: nicotinate D-ribonucleotide from nicotinate
Step 1 of 1: nicotinate phosphoribosyltransferase (EC 6.3.4.21). Genes: PIIN_05029 (G4TIF1)
  5-phospho-alpha-D-ribose 1-diphosphate + nicotinate + ATP + H2O = nicotinate beta-D-ribonucleotide + ADP + phosphate + diphosphate [RHEA:36163]

Sub-pathway: quinolinate from L-kynurenine
Step 1 of 3: kynurenine 3-monooxygenase (EC 1.14.13.9). Genes: BNA4 (PIIN_03129, G4TD53)
  L-kynurenine + NADPH + O2 + H(+) = 3-hydroxy-L-kynurenine + NADP(+) + H2O [RHEA:20545]
Step 3 of 3: 3-hydroxyanthranilate 3,4-dioxygenase (EC 1.13.11.6). Genes: BNA1 (PIIN_01224, G4T7U4)
  3-hydroxyanthranilate + O2 = (2Z,4Z)-2-amino-3-carboxymuconate 6-semialdehyde [RHEA:17953]

Sub-pathway: nicotinate D-ribonucleotide from quinolinate
Step 1 of 1: nicotinate-nucleotide diphosphorylase (carboxylating) (EC 2.4.2.19). Genes: PIIN_10552 (G4TZ15)
  nicotinate beta-D-ribonucleotide + CO2 + diphosphate = quinolinate + 5-phospho-alpha-D-ribose 1-diphosphate + 2 H(+) [RHEA:12733]

Sub-pathway: deamido-NAD(+) from nicotinate D-ribonucleotide
Step 1 of 1: nicotinate-nucleotide adenylyltransferase (EC 2.7.7.18); nicotinamide-nucleotide adenylyltransferase (EC 2.7.7.1). Genes: PIIN_05035 (G4TIF7)
  nicotinate beta-D-ribonucleotide + ATP + H(+) = deamido-NAD(+) + diphosphate [RHEA:22860]
  beta-nicotinamide D-ribonucleotide + ATP + H(+) = diphosphate + NAD(+) [RHEA:21360]

Sub-pathway: NAD(+) from deamido-NAD(+) (L-Gln route)
Step 1 of 1: NAD(+) synthase (glutamine-hydrolyzing) (EC 6.3.5.1). Genes: PIIN_06619 (G4TMY7)
  deamido-NAD(+) + L-glutamine + ATP + H2O = L-glutamate + AMP + diphosphate + NAD(+) + H(+) [RHEA:24384]

Not placed at a step:
Other members. Genes: PIIN_04093 (G4TFS0)

Pathway: NAD(+) biosynthesis (cofactor biosynthesis) in Serendipita indica DSM 11827.
